Methylamine degradation in Yoonia ponticola

Class: One-carbon metabolism. Proteins placed by automatic annotation (unreviewed entries).

Other members. Genes: FHS72_003041 (A0A7W9BMU8), FHS72_003119 (A0A7W9EZ88)
